Target: Gckr
Organism: Rattus norvegicus (translated from human by orthology)
Identifier: Q07071
Protein name: Glucokinase regulatory protein

Regulation collected from pathway and interaction resources:
1. Phosphorylation at Ser481 by Prkaa1 [PhosphoSite]